Organism: Glutamicibacter uratoxydans. Proteins placed by automatic annotation (unreviewed entries).

Other members. Genes: pgsA_2 (AUR04nite_21460, A0A4Y4DRS3)

Pathway: phospholipid metabolism (lipid metabolism) in Glutamicibacter uratoxydans.
